Organism: Secundilactobacillus pentosiphilus. Proteins placed by automatic annotation (unreviewed entries).

Sub-pathway: xanthine from guanine
Step 1 of 1: guanine deaminase (EC 3.5.4.3). Genes: guaD (IWT140_01656, A0A1Z5IQZ8)
  guanine + H2O + H(+) = xanthine + NH4(+) [RHEA:14665]

Pathway: guanine degradation (purine metabolism) in Secundilactobacillus pentosiphilus.
